Glyoxylate cycle in Branchiibius hedensis

Class: Carbohydrate metabolism. Proteins placed by automatic annotation (unreviewed entries).

Sub-pathway: (S)-malate from isocitrate
Step 2 of 2: malate synthase (EC 2.3.3.9). Genes: glcB (SAMN04489750_0798, A0A2Y8ZNH9), SAMN04489750_2033 (A0A2Y8ZTW4)
  glyoxylate + acetyl-CoA + H2O = (S)-malate + CoA + H(+) [RHEA:18181]
